Gut microbiome atlas model msp_0718: Phenylalanine metabolism
Organism: unclassified Rhodospirillales (metagenomic species pangenome msp_0718)
5 reactions.
The model file names no subsystems; reactions are grouped by the subsystem or pathway that their identifiers have in BiGG, VMH, KEGG or MetaCyc, so a group may be only a fragment of its pathway.

- NAD + CoA + Acetaldehyde => NADH + Acetyl-CoA + H+ in the cytosol. acetaldehyde:NAD+ oxidoreductase (CoA-acetylating) (EC 1.2.1.10), no gene assigned.
- 2-Oxoglutarate + L-Phenylalanine <=> L-Glutamate + Phenylpyruvate in the cytosol. L-Phenylalanine:2-oxoglutarate aminotransferase (EC 2.6.1.1, 2.6.1.1, 2.6.1.9, 2.6.1.5, 2.6.1.57, 2.6.1.58, 2.6.1.9), no gene assigned.
- enol-Phenylpyruvate => Phenylpyruvate in the cytosol. Phenylpyruvate keto-enol-isomerase (EC 5.3.2.1), no gene assigned.
- H2O + H+ + 2-Phenylacetamide <=> NH3 + PACT in the cytosol. 2-phenylacetamide amidohydrolase (EC 3.5.1.4), no gene assigned.
- ATP + CoA + PACT => PPi + AMP + Phenylacetyl-CoA in the cytosol. Phenylacetate:CoA ligase (EC 6.2.1.30), no gene assigned.